Coenzyme A biosynthesis in Vagococcus fluvialis

Class: Cofactor biosynthesis. Proteins placed by automatic annotation (unreviewed entries).

Sub-pathway: CoA from (R)-pantothenate
Step 1 of 5: pantothenate kinase (EC 2.7.1.33). Genes: coaA (CBF32_00740, A0A369B3X1)
  (R)-pantothenate + ATP = (R)-4'-phosphopantothenate + ADP + H(+) [RHEA:16373]
Step 4 of 5: pantetheine-phosphate adenylyltransferase (EC 2.7.7.3). Genes: coaD (CBF32_02060, A0A369B399)
  (R)-4'-phosphopantetheine + ATP + H(+) = 3'-dephospho-CoA + diphosphate [RHEA:19801]
Step 5 of 5: dephospho-CoA kinase (EC 2.7.1.24). Genes: coaE (CBF32_07965, A0A369AXX5)
  3'-dephospho-CoA + ATP = ADP + CoA + H(+) [RHEA:18245]

Not placed at a step:
Other members. Genes: CBF32_08700 (A0A369AUB1)
